Pathway: RNA polymerase - Candidatus Sulfidibacterium hydrothermale
KEGG pathway shyr03020
Organism: Candidatus Sulfidibacterium hydrothermale (Prokaryotes > Bacteria > Bacteroidota > Sulfidibacterium)
Derived from the reference map by orthology, which does not show that the pathway is active here.
Class: Genetic Information Processing > Transcription

Genes:
- rpoB (LA303_05160): DNA-directed RNA polymerase subunit beta [K03043; EC 2.7.7.6]
- rpoC (LA303_05155): DNA-directed RNA polymerase subunit beta' [K03046; EC 2.7.7.6]
- LA303_09810: DNA-directed RNA polymerase subunit alpha [K03040; EC 2.7.7.6]
